Protein modification > protein folding > protein folding catalyst (FKBP)
Olea europaea, MapMan bin assignment (PLAZA 5.0)

Identifier: 18.13.2
Parent bin: Protein modification > protein folding

Genes assigned to this bin (23):
Oeu003626.1, Oeu005465.2, Oeu010258.1, Oeu014162.1, Oeu014585.1, Oeu016875.3, Oeu019878.2, Oeu022503.1, Oeu024171.1, Oeu026288.1, Oeu027061.1, Oeu028402.1, Oeu030546.3, Oeu031869.1, Oeu032137.1, Oeu042583.1, Oeu050064.1, Oeu050729.1, Oeu053076.2, Oeu056450.4, Oeu057851.2, Oeu057855.1, Oeu064757.3
